EMBL GEMs Halobacillus halophilus DSM 2266 type strain DSM 2266: Anaplerotic Reactions
Organism: Halobacillus halophilus DSM 2266 type strain DSM 2266
7 reactions and 8 genes.
The model file names no subsystems; reactions are grouped by the subsystem or pathway that their identifiers have in BiGG, VMH, KEGG or MetaCyc, so a group may be only a fragment of its pathway.

reaction | equation | compartment | EC | gene rule | PMID
ICL: Isocitrate lyase | Isocitrate → Glyoxylate + Succinate | cytosol | 4.1.3.1 | WP_014644202.1 | -
MALS: Malate synthase | Acetyl-CoA + Glyoxylate + H2O → CoA + H+ + L-Malate | cytosol | 2.3.3.9 | WP_014644203.1 | -
ME2: Malic enzyme (NADP) | L-Malate + NADP+ → CO2 + NADPH + Pyruvate | cytosol | 1.1.1.40 | WP_014644001.1 | -
PPA: Inorganic diphosphatase | H2O + Diphosphate → H+ + 2 Phosphate | cytosol | 3.6.1.1 | WP_014642353.1 or WP_014644007.1 or WP_041601293.1 | -
PPA2: Inorganic triphosphatase | H2O + Inorganic triphosphate → H+ + Phosphate + Diphosphate | cytosol | 3.6.1.25 | WP_014642353.1 | -
PPC: Phosphoenolpyruvate carboxylase | CO2 + H2O + Phosphoenolpyruvate → H+ + Oxaloacetate + Phosphate | cytosol | 4.1.1.31 | WP_014642036.1 | -
PPCK: Phosphoenolpyruvate carboxykinase | ATP + Oxaloacetate → ADP + CO2 + Phosphoenolpyruvate | cytosol | 4.1.1.49 | WP_014644087.1 | -